MapMan bin: Cellular respiration > oxidative phosphorylation > alternative NAD(P)H dehydrogenase activities > type-II NAD(P)H dehydrogenase activities
Species: Chenopodium quinoa
Database: MapMan bin assignment (PLAZA 5.0)
Identifier: 2.4.2.1
Parent bin: Cellular respiration > oxidative phosphorylation > alternative NAD(P)H dehydrogenase activities
Child terms with annotated genes: Cellular respiration > oxidative phosphorylation > alternative NAD(P)H dehydrogenase activities > type-II NAD(P)H dehydrogenase activities > NAD(P)H dehydrogenase (NDA) (3); Cellular respiration > oxidative phosphorylation > alternative NAD(P)H dehydrogenase activities > type-II NAD(P)H dehydrogenase activities > NAD(P)H dehydrogenase (NDB) (3); Cellular respiration > oxidative phosphorylation > alternative NAD(P)H dehydrogenase activities > type-II NAD(P)H dehydrogenase activities > NAD(P)H dehydrogenase (NDC) (2)

Cellular respiration > oxidative phosphorylation > alternative NAD(P)H dehydrogenase activities > type-II NAD(P)H dehydrogenase activities > NAD(P)H dehydrogenase (NDA) (3):
LOC110683482 LOC110688244 LOC110693758

Cellular respiration > oxidative phosphorylation > alternative NAD(P)H dehydrogenase activities > type-II NAD(P)H dehydrogenase activities > NAD(P)H dehydrogenase (NDB) (3):
- AUR62032766
- LOC110706798 (external alternative NAD(P)H-ubiquinone oxidoreductase B2, mitochondrial-like)
- LOC110693524 (external alternative NAD(P)H-ubiquinone oxidoreductase B2, mitochondrial-like)

Cellular respiration > oxidative phosphorylation > alternative NAD(P)H dehydrogenase activities > type-II NAD(P)H dehydrogenase activities > NAD(P)H dehydrogenase (NDC) (2):
LOC110701317 LOC110736653
